PRDX6: predicted functional interactions
Reactome functional interaction network. Organism: Homo sapiens.

- PRDX6 has a predicted functional interaction (classifier score) with CD2AP (0.89), CFL1 (0.89), GLRX5 (0.89), MAP2K1 (0.88), NME2 (0.88), PARK7 (0.91), PCNA (0.92), PPIA (0.90), PRDX1 (0.90), PRDX2 (0.97), S100A9 (0.88), SOD1 (0.89).